A KEGG organism pathway
Organism: Nicrophorus vespilloides (burying beetle) (Eukaryotes > Animals > Insects > Coleoptera)
Projected from a reference pathway through KEGG orthologs, so not all of it need apply to this organism.

Interactions and regulation (reference wiring, genes placed by orthology):
  108560749 [FADD] activates 108556913 [CASP8].
  108556913 [CASP8] activates 108556664 [CASP7] group (108556664 [CASP7], 108562135 [CASP7], 108565953 [CASP7], 108569306 [CASP7]).
  108558222 [HTRA2]/108561986 [HTRA2] inhibits Det/108568147 [BIRC2_3].
  Det/108568147 [BIRC2_3] inhibits 108556664 [CASP7] group.
  108564593 [SEPT4] inhibits Det/108568147 [BIRC2_3].
  108565956 [CYC]/108569341 [CYC] activates 108557857 [APAF1].
  wgn indirectly activates bsk.
  bsk indirectly activates 108557857 [APAF1].
  108557857 [APAF1] activates 108566427 [DRONC]/108568264 [DRONC].
  108566427 [DRONC]/108568264 [DRONC] activates 108556664 [CASP7] group.
  108557599 [BUFFY] indirectly inhibits 108557857 [APAF1].
  108568142 [BIRC7_8] inhibits 108556664 [CASP7] group.
  108568142 [BIRC7_8] inhibits 108566427 [DRONC]/108568264 [DRONC] by ubiquitination.

Genes:
  108560749: FAS-associated death domain protein-like [K02373]
  108556913: caspase-8 [K04398; EC 3.4.22.61]
  108556664: caspase-1-like [K04397; EC 3.4.22.60]
  108562135: caspase-1-like [K04397; EC 3.4.22.60]
  108565953: caspase-1-like [K04397; EC 3.4.22.60]
  108569306: caspase-6-like [K04397; EC 3.4.22.60]
  108565956: cytochrome c-like [K08738]
  108569341: cytochrome c [K08738]
  108557857: apoptotic protease-activating factor 1-like isoform X1 [K02084]
  108558222: serine protease HTRA2, mitochondrial-like [K08669; EC 3.4.21.108]
  108561986: serine protease HTRA2, mitochondrial-like [K08669; EC 3.4.21.108]
  108564593: septin-4 [K16943]
  108568147: baculoviral IAP repeat-containing protein 7-B-like [K16060]
  Det (108564100): baculoviral IAP repeat-containing protein 5 [K08731]
  wgn (108565180): tumor necrosis factor receptor superfamily member wengen [K16679]
  bsk (108560378): stress-activated protein kinase JNK isoform X1 [K04440; EC 2.7.11.24]
  108566427: caspase Dronc-like [K20009; EC 3.4.22.-]
  108568264: caspase Dronc-like [K20009; EC 3.4.22.-]
  108557599: bcl-2-related ovarian killer protein homolog A-like [K20017]
  108568142: putative inhibitor of apoptosis [K16061]
  108566315: beclin-1-like protein [K08334]
  Bruce (108562668): baculoviral IAP repeat-containing protein 6 isoform X1 [K10586; EC 2.3.2.23]

Name of this pathway: Apoptosis - multiple species - Nicrophorus vespilloides (burying beetle)
KEGG pathway nvl04215
Class: Cellular Processes > Cell growth and death
